# Citrate cycle (TCA cycle) - Arthrobacter zhangbolii
KEGG pathway azh00020
Organism: Arthrobacter zhangbolii (Prokaryotes > Bacteria > Actinomycetota > Arthrobacter)
The steps and any description are KEGG's general ones. This genome's genes are matched to them by orthology.
Only part of this genome's gene assignments is listed here.
Class: Metabolism > Carbohydrate metabolism

The citrate cycle (TCA cycle, Krebs cycle) is an important aerobic pathway for the final steps of the oxidation of carbohydrates and fatty acids. The cycle starts with acetyl-CoA, the activated form of acetate, derived from glycolysis and pyruvate oxidation for carbohydrates and from beta oxidation of fatty acids. The two-carbon acetyl group in acetyl-CoA is transferred to the four-carbon compound of oxaloacetate to form the six-carbon compound of citrate. In a series of reactions two carbons in citrate are oxidized to CO2 and the reaction pathway supplies NADH for use in the oxidative phosphorylation and other metabolic processes. The pathway also supplies important precursor metabolites including 2-oxoglutarate. At the end of the cycle the remaining four-carbon part is transformed back to oxaloacetate. According to the genome sequence data, many organisms seem to lack genes for the full cycle, but contain genes for specific segments.

## Citrate cycle, second carbon oxidation, 2-oxoglutarate => oxaloacetate (module M00011, complete in this genome)
1) 2-Oxoglutarate + Enzyme N6-(lipoyl)lysine => [Dihydrolipoyllysine-residue succinyltransferase] S-succinyldihydrolipoyllysine. 2-Oxoglutarate + Thiamin diphosphate <=> 3-Carboxy-1-hydroxypropyl-ThPP + CO2 (R00621, EC 1.2.4.2). Catalysed by multifunctional 2-oxoglutarate metabolism enzyme: MUK71_11360. Then: 3-Carboxy-1-hydroxypropyl-ThPP + Enzyme N6-(lipoyl)lysine <=> [Dihydrolipoyllysine-residue succinyltransferase] S-succinyldihydrolipoyllysine + Thiamin diphosphate (R03316, EC 1.2.4.2). Catalysed by multifunctional 2-oxoglutarate metabolism enzyme: MUK71_11360. Alternatively: 2-Oxoglutarate + Enzyme N6-(lipoyl)lysine <=> [Dihydrolipoyllysine-residue succinyltransferase] S-succinyldihydrolipoyllysine + CO2 (R01700, EC 1.2.4.2). Catalysed by multifunctional 2-oxoglutarate metabolism enzyme: MUK71_11360.
2) [Dihydrolipoyllysine-residue succinyltransferase] S-succinyldihydrolipoyllysine <=> Succinyl-CoA + Enzyme N6-(dihydrolipoyl)lysine. Succinyl-CoA + Enzyme N6-(dihydrolipoyl)lysine <=> CoA + [Dihydrolipoyllysine-residue succinyltransferase] S-succinyldihydrolipoyllysine (R02570, EC 2.3.1.61). Catalysed by multifunctional 2-oxoglutarate metabolism enzyme: MUK71_11360.
3) Enzyme N6-(dihydrolipoyl)lysine <=> Enzyme N6-(lipoyl)lysine. Enzyme N6-(dihydrolipoyl)lysine + NAD+ <=> Enzyme N6-(lipoyl)lysine + NADH + H+ (R07618, EC 1.8.1.4). Catalysed by dihydrolipoyl dehydrogenase: lpdA (MUK71_06920), lpdA (MUK71_08190).
4) Succinyl-CoA <=> Succinate. ATP + Succinate + CoA <=> ADP + Orthophosphate + Succinyl-CoA (R00405, EC 6.2.1.5). Catalysed by succinyl-CoA synthetase alpha subunit: sucD (MUK71_03065); succinyl-CoA synthetase beta subunit: sucC (MUK71_03060). Alternatively: Succinyl-CoA + Acetate <=> Acetyl-CoA + Succinate (R10343, EC 2.8.3.18). Catalysed by succinyl-CoA:acetate CoA-transferase: MUK71_02755.
5) Succinate <=> Fumarate. Quinone + Succinate <=> Hydroquinone + Fumarate (R02164, EC 1.3.5.1). Catalysed by succinate dehydrogenase flavoprotein subunit: sdhA (MUK71_04650); succinate dehydrogenase iron-sulfur subunit: MUK71_04645; succinate dehydrogenase cytochrome b subunit: sdhC (MUK71_04660); succinate dehydrogenase membrane anchor subunit: MUK71_04655.
6) Fumarate <=> (S)-Malate. Reaction R01082.
7) (S)-Malate => Oxaloacetate. Reaction R00342 or R00361.

## Pyruvate oxidation, pyruvate => acetyl-CoA (module M00307, complete in this genome)
1) Pyruvate + Thiamin diphosphate => 2-(alpha-Hydroxyethyl)thiamine diphosphate. Pyruvate + Thiamin diphosphate <=> 2-(alpha-Hydroxyethyl)thiamine diphosphate + CO2 (R00014, EC 1.2.4.1). Catalysed by pyruvate dehydrogenase E1 component: aceE (MUK71_10250).
2) 2-(alpha-Hydroxyethyl)thiamine diphosphate + Enzyme N6-(lipoyl)lysine <=> [Dihydrolipoyllysine-residue acetyltransferase] S-acetyldihydrolipoyllysine + Thiamin diphosphate (R03270, EC 1.2.4.1). Catalysed by pyruvate dehydrogenase E1 component: aceE.
3) [Dihydrolipoyllysine-residue acetyltransferase] S-acetyldihydrolipoyllysine <=> Acetyl-CoA + Enzyme N6-(dihydrolipoyl)lysine. Acetyl-CoA + Enzyme N6-(dihydrolipoyl)lysine <=> CoA + [Dihydrolipoyllysine-residue acetyltransferase] S-acetyldihydrolipoyllysine (R02569, EC 2.3.1.12). Catalysed by pyruvate dehydrogenase E2 component (dihydrolipoyllysine-residue acetyltransferase): sucB (MUK71_06915).
Alternative to steps 1-3: Pyruvate => Acetyl-CoA. Pyruvate + CoA + NAD+ <=> Acetyl-CoA + CO2 + NADH + H+ (R00209, EC 1.2.1.104). Catalysed by pyruvate dehydrogenase E1 component: aceE; dihydrolipoyl dehydrogenase: lpdA; pyruvate dehydrogenase E2 component (dihydrolipoyllysine-residue acetyltransferase): sucB.
4) Enzyme N6-(dihydrolipoyl)lysine <=> Enzyme N6-(lipoyl)lysine. Reaction R07618 (lpdA), as in step 3 of module M00011.

## Citrate cycle, first carbon oxidation, oxaloacetate => 2-oxoglutarate (module M00010, complete in this genome)
1) Oxaloacetate + Acetyl-CoA <=> Citrate. Citrate + CoA <=> Acetyl-CoA + H2O + Oxaloacetate (R00351, EC 2.3.3.1, 2.3.3.5). Catalysed by citrate synthase: MUK71_12135; 2-methylcitrate synthase: MUK71_06395.
2) Citrate <=> Isocitrate. Citrate <=> cis-Aconitate + H2O (R01325, EC 4.2.1.3). Catalysed by aconitate hydratase A / 2-methylisocitrate dehydratase: acnA (MUK71_07090). Then: Isocitrate <=> cis-Aconitate + H2O (R01900, EC 4.2.1.3). Catalysed by aconitate hydratase A / 2-methylisocitrate dehydratase: acnA. Alternatively: Citrate <=> Isocitrate (R01324, EC 4.2.1.3). Catalysed by aconitate hydratase A / 2-methylisocitrate dehydratase: acnA.
3) Isocitrate => 2-Oxoglutarate. Reaction R01899 then R00268 or R00267 or R00709.

## Further reactions
Oxaloacetate => Phosphoenolpyruvate. GTP + Oxaloacetate <=> GDP + Phosphoenolpyruvate + CO2 (R00431, EC 4.1.1.32). Catalysed by phosphoenolpyruvate carboxykinase (GTP): MUK71_02060.
Oxaloacetate => Phosphoenolpyruvate. ITP + Oxaloacetate <=> IDP + Phosphoenolpyruvate + CO2 (R00726, EC 4.1.1.32). Catalysed by phosphoenolpyruvate carboxykinase (GTP): MUK71_02060.

## Modules complete in this genome
Citrate cycle, first carbon oxidation, oxaloacetate => 2-oxoglutarate (M00010)
Citrate cycle, second carbon oxidation, 2-oxoglutarate => oxaloacetate (M00011)
Gluconeogenesis, oxaloacetate => fructose-6P (M00003)
Pyruvate oxidation, pyruvate => acetyl-CoA (M00307)
Methylcitrate cycle (M00982)
